Citric Acid Cycle in Halanaerobium salsuginis ATCC 51327
Subsystem of EMBL GEMs Halanaerobium salsuginis ATCC 51327, a genome-scale metabolic model of Halanaerobium salsuginis ATCC 51327. It holds 7 reactions and 7 genes.
The model file names no subsystems; reactions are grouped by the subsystem or pathway that their identifiers have in BiGG, VMH, KEGG or MetaCyc, so a group may be only a fragment of its pathway.

reaction | equation | compartment | EC | gene rule | PMID
Fumarase | Fumarate + H2O <=> L-Malate | cytosol | 4.2.1.2 | WP_089860081.1 | -
Malate dehydrogenase | L-Malate + NAD+ <=> H+ + NADH + Oxaloacetate | cytosol | 1.1.1.37 | WP_089858272.1 or WP_089862489.1 | -
Citrate synthase | Acetyl-CoA + H2O + Oxaloacetate => Citrate + CoA + H+ | cytosol | 2.3.3.3 | WP_089861349.1 | -
Aconitase | Citrate <=> Isocitrate | cytosol | 4.2.1.3 | WP_089859402.1 | -
Aconitase (half-reaction B, Isocitrate hydro-lyase) | Cis-Aconitate + H2O <=> Isocitrate | cytosol | 4.2.1.3 | WP_089859402.1 | -
Aconitase (half-reaction A, Citrate hydro-lyase) | Citrate <=> Cis-Aconitate + H2O | cytosol | 4.2.1.3 | WP_089859402.1 | -
Succinate dehydrogenase | FADH2 + Fumarate => FAD + Succinate | cytosol | 1.3.5.1 | WP_089861028.1 or WP_089861047.1 | -